One subsystem of Gut microbiome atlas model msp_0678, a genome-scale metabolic model of unclassified Ruminococcaceae (metagenomic species pangenome msp_0678): 9 reactions.
The model file names no subsystems; reactions are grouped by the subsystem or pathway that their identifiers have in BiGG, VMH, KEGG or MetaCyc, so a group may be only a fragment of its pathway.

1. 1-(5-Phospho-D-ribosyl)-ATP:pyrophosphate phosphoribosyl-transferase, EC 2.4.2.17
   ATP + PRPP → PPi + Phosphoribosyl-ATP  (cytosol)

2. Phosphoribosyl-ATP pyrophosphohydrolase, EC 3.6.1.31
   H2O + Phosphoribosyl-ATP → PPi + Phosphoribosyl-AMP  (cytosol)

3. 1-(5-phospho-D-ribosyl)-AMP 1,6-hydrolase, EC 3.5.4.19
   H2O + Phosphoribosyl-AMP ⇌ phosphoribosylformiminoaicar-phosphate  (cytosol)

4. L-Histidine ammonia-lyase, EC 4.3.1.3
   L-Histidine ⇌ NH3 + Urocanate  (cytosol)

5. 4-imidazolone-5-propanoate amidohydrolase, EC 3.5.2.7
   H2O + 4-Imidazolone-5-propanoate → N-Formimino-L-glutamate  (cytosol)

6. 5-Formiminotetrahydrofolate:L-glutamate N-formiminotransferase, EC 2.1.2.5
   L-Glutamate + 5-Formiminotetrahydrofolate ⇌ Tetrahydrofolate + N-Formimino-L-glutamate  (cytosol)

7. 4,5-Dihydro-4-oxo-5-imidazolepropanoate hydro-lyase, EC 4.2.1.49
   4-Imidazolone-5-propanoate → H2O + Urocanate  (cytosol)

8. L-Histidinol-phosphate phosphohydrolase, EC 3.1.3.15
   H2O + L-histidinol-phosphate → Phosphate + H+ + L-Histidinol  (cytosol)

9. 5-Amino-2-oxopentanoate:2-oxoglutarate aminotransferase, EC 2.6.1.9
   2-Oxoglutarate + L-histidinol-phosphate ⇌ L-Glutamate + imidazole acetol-phosphate  (cytosol)

Subsystem: Histidine metabolism